# Protein biosynthesis > mRNA quality control > NMD Nonsense-Mediated Decay > eRF1-eRF3 aberrant mRNA detection complex > GTPase component eRF3

Organism: Vanilla planifolia
Source: MapMan bin assignment (PLAZA 5.0)

Genes assigned to this bin (1):
- HPP92_016191

Identifier: 17.3.2.1.2
Parent bin: Protein biosynthesis > mRNA quality control > NMD Nonsense-Mediated Decay > eRF1-eRF3 aberrant mRNA detection complex
